Lelliottia_amnigena_S18_bc18_testmultiplegenomes (TheMEMOLab/SalmonMicrobialGenomeAtlas_SMGA): Histidine metabolism
Organism: Lelliottia amnigena
15 reactions and 14 genes.

1. ATP phosphoribosyltransferase (ATPPRT), EC 2.4.2.17
   ATP + 5-Phospho-alpha-D-ribose 1-diphosphate → Diphosphate + 1-(5-Phosphoribosyl)-ATP  (cytosol)
   Genes: Lelliottia_amnigena_S18_bc18__testmultiplegenomes.RAST.CDS.996

2. phosphoribosyl-ATP pyrophosphatase (PRATPP), EC 3.6.1.31
   Water + 1-(5-Phosphoribosyl)-ATP → proton + Diphosphate + 1-(5-Phosphoribosyl)-AMP  (cytosol)
   Genes: Lelliottia_amnigena_S18_bc18__testmultiplegenomes.RAST.CDS.1003

3. phosphoribosyl-AMP cyclohydrolase (PRAMPC), EC 3.5.4.19
   Water + 1-(5-Phosphoribosyl)-AMP → 1-(5-Phosphoribosyl)-5-[(5-phosphoribosylamino)methylideneamino]imidazole-4-carboxamide  (cytosol)
   Genes: Lelliottia_amnigena_S18_bc18__testmultiplegenomes.RAST.CDS.1003

4. 1-(5-phosphoribosyl)-5-[(5-phosphoribosylamino)methylideneamino)imidazole-4-carboxamide isomerase (PRMICI), EC 5.3.1.16
   1-(5-Phosphoribosyl)-5-[(5-phosphoribosylamino)methylideneamino]imidazole-4-carboxamide ⇌ 5-[(5-phospho-1-deoxyribulos-1-ylamino)methylideneamino]-1-(5-phosphoribosyl)imidazole-4-carboxamide  (cytosol)
   Genes: Lelliottia_amnigena_S18_bc18__testmultiplegenomes.RAST.CDS.1001

5. Imidazole-glycerol-3-phosphate synthase (IG3PS), EC 2.4.2.-, 4.1.3.-, 4.3.2.
   L-glutamine + 5-[(5-phospho-1-deoxyribulos-1-ylamino)methylideneamino]-1-(5-phosphoribosyl)imidazole-4-carboxamide → 5-Amino-1-(5-Phospho-D-ribosyl)imidazole-4-carboxamide + D-erythro-1-(Imidazol-4-yl)glycerol 3-phosphate + L-glutamate + proton  (cytosol)
   Genes: Lelliottia_amnigena_S18_bc18__testmultiplegenomes.RAST.CDS.1000 or Lelliottia_amnigena_S18_bc18__testmultiplegenomes.RAST.CDS.1002

6. imidazoleglycerol-phosphate dehydratase (IGPDH), EC 4.2.1.19
   D-erythro-1-(Imidazol-4-yl)glycerol 3-phosphate → Water + 3-(Imidazol-4-yl)-2-oxopropyl phosphate  (cytosol)
   Genes: Lelliottia_amnigena_S18_bc18__testmultiplegenomes.RAST.CDS.999

7. Histidinol-phosphate aminotransferase (EC 2.6.1.9) (HSTPTr)
   2-Oxoglutarate + L-Histidinol phosphate ⇌ L-glutamate + 3-(Imidazol-4-yl)-2-oxopropyl phosphate  (cytosol)
   Genes: Lelliottia_amnigena_S18_bc18__testmultiplegenomes.RAST.CDS.998

8. histidinol-phosphatase (HISTP), EC 3.1.3.15
   Water + L-Histidinol phosphate → L-Histidinol + hydrogenphosphate  (cytosol)
   Genes: Lelliottia_amnigena_S18_bc18__testmultiplegenomes.RAST.CDS.999

9. L-histidinol:NAD+ oxidoreductase (HISTDOX)
   L-Histidinol + Nicotinamide adenine dinucleotide ⇌ proton + L-Histidinal + Nicotinamide adenine dinucleotide - reduced  (cytosol)
   Genes: Lelliottia_amnigena_S18_bc18__testmultiplegenomes.RAST.CDS.997

10. L-histidinal:NAD+ oxidoreductase (HISTLOX)
   Water + L-Histidinal + Nicotinamide adenine dinucleotide → 2 proton + L-histidine + Nicotinamide adenine dinucleotide - reduced  (cytosol)
   Genes: Lelliottia_amnigena_S18_bc18__testmultiplegenomes.RAST.CDS.997

11. Histidase (HISD)
   L-histidine → Ammonium + Urocanate  (cytosol)
   Genes: Lelliottia_amnigena_S18_bc18__testmultiplegenomes.RAST.CDS.4241

12. Urocanase (URCN), EC 4.2.1.49
   Water + Urocanate → 4-Imidazolone-5-propanoate  (cytosol)
   Genes: Lelliottia_amnigena_S18_bc18__testmultiplegenomes.RAST.CDS.4240

13. Imidazolonepropionase (IZPN), EC 3.5.2, 3.5.2.7
   4-Imidazolone-5-propanoate + Water → N-Formimidoyl-L-glutamate + proton  (cytosol)
   Genes: Lelliottia_amnigena_S18_bc18__testmultiplegenomes.RAST.CDS.4237

14. formimidoylglutamase (FGLU), EC 3.5.3.8
   N-Formimidoyl-L-glutamate + Water + proton → Formamide + L-glutamate  (cytosol)
   Genes: Lelliottia_amnigena_S18_bc18__testmultiplegenomes.RAST.CDS.4238

15. iad[c] amidohydrolase (INHINDH)
   Water + Indole-3-acetamide → indole-3-acetate + Ammonium  (cytosol)
   Genes: Lelliottia_amnigena_S18_bc18__testmultiplegenomes.RAST.CDS.4116 or Lelliottia_amnigena_S18_bc18__testmultiplegenomes.RAST.CDS.3741